L-leucine biosynthesis in Cohnella terricola

Class: Amino-acid biosynthesis. Proteins placed by automatic annotation (unreviewed entries).

Sub-pathway: L-leucine from 3-methyl-2-oxobutanoate
Step 1 of 4: 2-isopropylmalate synthase (EC 2.3.3.13). Genes: leuA (FPZ45_12805, A0A559JIX5), leuA (FPZ45_10175, A0A559JKI2)
  3-methyl-2-oxobutanoate + acetyl-CoA + H2O = (2S)-2-isopropylmalate + CoA + H(+) [RHEA:21524]
Step 2 of 4: 3-isopropylmalate dehydratase (EC 4.2.1.33). Genes: leuC (FPZ45_07945, A0A559JR42), leuD (FPZ45_07940, A0A559JR58)
  (2R,3S)-3-isopropylmalate = (2S)-2-isopropylmalate [RHEA:32287]
Step 3 of 4: 3-isopropylmalate dehydrogenase (EC 1.1.1.85). Genes: leuB (FPZ45_16475, A0A559JEJ6)
  (2R,3S)-3-isopropylmalate + NAD(+) = 4-methyl-2-oxopentanoate + CO2 + NADH [RHEA:32271]
Step 4 of 4: branched-chain-amino-acid transaminase (EC 2.6.1.42). Genes: FPZ45_12290 (A0A559JIN3)
  L-isoleucine + 2-oxoglutarate = (S)-3-methyl-2-oxopentanoate + L-glutamate [RHEA:24801]
  L-valine + 2-oxoglutarate = 3-methyl-2-oxobutanoate + L-glutamate [RHEA:24813]
  L-leucine + 2-oxoglutarate = 4-methyl-2-oxopentanoate + L-glutamate [RHEA:18321]
